Biotin biosynthesis in Alloacidobacterium dinghuense

Class: Cofactor biosynthesis. Proteins placed by automatic annotation (unreviewed entries).

Member: 8-amino-7-oxononanoate synthase (EC 2.3.1.47). Genes: H7849_19305 (A0A7G8BFA1)
  6-carboxyhexanoyl-[ACP] + L-alanine + H(+) = (8S)-8-amino-7-oxononanoate + holo-[ACP] + CO2 [RHEA:42288]
